Pathway: Pyrimidine metabolism - Alligator mississippiensis (American alligator)
KEGG pathway amj00240
Organism: Alligator mississippiensis (American alligator) (Eukaryotes > Animals > Reptiles > Crocodylia)
Projected from a reference pathway through KEGG orthologs, so not all of it need apply to this organism.
Class: Metabolism > Nucleotide metabolism

Pyrimidine degradation, uracil => beta-alanine, thymine => 3-aminoisobutanoate (module M00046, complete in this genome)
(1) Uracil <=> 5,6-Dihydrouracil. 5,6-Dihydrouracil + NADP+ <=> Uracil + NADPH + H+ (R00978, EC 1.3.1.2). Catalysed by dihydropyrimidine dehydrogenase (NADP+): DPYD (102574438).
(2) 5,6-Dihydrouracil <=> 3-Ureidopropionate. 5,6-Dihydrouracil + H2O <=> 3-Ureidopropionate (R02269, EC 3.5.2.2). Catalysed by dihydropyrimidinase: DPYS (102565277).
(3) 3-Ureidopropionate => beta-Alanine. 3-Ureidopropionate + H2O <=> beta-Alanine + CO2 + Ammonia (R00905, EC 3.5.1.6). Catalysed by beta-ureidopropionase: UPB1 (102570812).
(4) New starting compound: Thymine <=> (R)-5,6-Dihydrothymine. (R)-5,6-Dihydrothymine + NADP+ <=> Thymine + NADPH + H+ (R01415, EC 1.3.1.2). Catalysed by dihydropyrimidine dehydrogenase (NADP+): DPYD.
(5) (R)-5,6-Dihydrothymine <=> (R)-3-Ureidoisobutyrate. (R)-5,6-Dihydrothymine + H2O <=> (R)-3-Ureidoisobutyrate (R03055, EC 3.5.2.2). Catalysed by dihydropyrimidinase: DPYS.
(6) (R)-3-Ureidoisobutyrate => (R)-3-Amino-2-methylpropanoate. (R)-3-Ureidoisobutyrate + H2O <=> (R)-3-Amino-2-methylpropanoate + CO2 + Ammonia (R04666, EC 3.5.1.6). Catalysed by beta-ureidopropionase: UPB1.

Pyrimidine deoxyribonucleotide biosynthesis, UDP => dTTP (module M00938, complete in this genome)
(1) UDP => dUDP. dUDP + Thioredoxin disulfide + H2O <=> Thioredoxin + UDP (R02018, EC 1.17.4.1). Catalysed by ribonucleoside-diphosphate reductase subunit M1: RRM1 (102570766); ribonucleoside-diphosphate reductase subunit M2: RRM2 (102572985), RRM2B (106737166).
(2) dUDP <=> dUTP. ATP + dUDP <=> ADP + dUTP (R02331, EC 2.7.4.6). Catalysed by nucleoside-diphosphate kinase: NME3 (102565993), 102571620, NME1 (102571846), NME7 (102573670), NME4 (106737168), NME6 (106740027); adenylate/nucleoside-diphosphate kinase: AK9 (106737425).
(3) dUTP => dUMP. dUTP + H2O <=> dUMP + Diphosphate (R02100, EC 3.6.1.23). Catalysed by dUTP diphosphatase: DUT (102569920).
(4) dUMP => dTMP. dUMP + 5,10-Methylenetetrahydrofolate <=> Dihydrofolate + dTMP (R02101, EC 2.1.1.45). Catalysed by thymidylate synthase: TYMS (102558379).
(5) dTMP => dTDP. ATP + dTMP <=> ADP + dTDP (R02094, EC 2.7.4.9). Catalysed by dTMP kinase: DTYMK (102577382).
(6) dTDP <=> dTTP. ATP + dTDP <=> ADP + dTTP (R02093, EC 2.7.4.6). Catalysed by nucleoside-diphosphate kinase: NME3, 102571620, NME1, NME7, NME4, NME6; adenylate/nucleoside-diphosphate kinase: AK9.

Pyrimidine ribonucleotide biosynthesis, UMP => UDP/UTP,CDP/CTP (module M00052, complete in this genome)
(1) UMP <=> UDP. ATP + UMP <=> ADP + UDP (R00158, EC 2.7.4.14). Catalysed by UMP-CMP kinase: CMPK1 (102569887); UMP-CMP kinase 2, mitochondrial: CMPK2 (102561664).
(2) UDP <=> UTP. ATP + UDP <=> ADP + UTP (R00156, EC 2.7.4.6). Catalysed by nucleoside-diphosphate kinase: NME3, 102571620, NME1, NME7, NME4, NME6; adenylate/nucleoside-diphosphate kinase: AK9.
(3) UTP => CTP. ATP + UTP + Ammonia <=> ADP + Orthophosphate + CTP (R00571, EC 6.3.4.2). Catalysed by CTP synthase: CTPS2 (102569633), CTPS1 (102571621). Alternatively: ATP + UTP + L-Glutamine + H2O <=> ADP + Orthophosphate + CTP + L-Glutamate (R00573, EC 6.3.4.2). Catalysed by CTP synthase: CTPS2, CTPS1.
(4) CTP <=> CDP. ATP + CDP <=> ADP + CTP (R00570, EC 2.7.4.6). Catalysed by nucleoside-diphosphate kinase: NME3, 102571620, NME1, NME7, NME4, NME6; adenylate/nucleoside-diphosphate kinase: AK9.

Deoxyribonucleotide biosynthesis, ADP/GDP/CDP/UDP => dATP/dGTP/dCTP/dUTP (module M00053, complete in this genome)
(1) ADP => dADP. dADP + Thioredoxin disulfide + H2O <=> Thioredoxin + ADP (R02017, EC 1.17.4.1). Catalysed by ribonucleoside-diphosphate reductase subunit M1: RRM1; ribonucleoside-diphosphate reductase subunit M2: RRM2, RRM2B.
(2) dADP => dATP. ATP + dADP <=> ADP + dATP (R01137, EC 2.7.4.6). Catalysed by nucleoside-diphosphate kinase: NME3, 102571620, NME1, NME7, NME4, NME6; adenylate/nucleoside-diphosphate kinase: AK9.
(3) New starting compound: GDP => dGDP. dGDP + Thioredoxin disulfide + H2O <=> GDP + Thioredoxin (R02019, EC 1.17.4.1). Catalysed by ribonucleoside-diphosphate reductase subunit M1: RRM1; ribonucleoside-diphosphate reductase subunit M2: RRM2, RRM2B.
(4) dGDP => dGTP. ATP + dGDP <=> ADP + dGTP (R01857, EC 2.7.4.6). Catalysed by nucleoside-diphosphate kinase: NME3, 102571620, NME1, NME7, NME4, NME6; adenylate/nucleoside-diphosphate kinase: AK9.
(5) New starting compound: CDP => dCDP. dCDP + Thioredoxin disulfide + H2O <=> Thioredoxin + CDP (R02024, EC 1.17.4.1). Catalysed by ribonucleoside-diphosphate reductase subunit M1: RRM1; ribonucleoside-diphosphate reductase subunit M2: RRM2, RRM2B.
(6) dCDP <=> dCTP. ATP + dCDP <=> ADP + dCTP (R02326, EC 2.7.4.6). Catalysed by nucleoside-diphosphate kinase: NME3, 102571620, NME1, NME7, NME4, NME6; adenylate/nucleoside-diphosphate kinase: AK9.
(7) New starting compound: UDP => dUDP. Reaction R02018 (RRM1, RRM2, RRM2B), as in step 1 of module M00938.
(8) dUDP <=> dUTP. Reaction R02331 (NME3, 102571620, NME1, NME7, NME4, NME6, AK9), as in step 2 of module M00938.

De novo pyrimidine biosynthesis, glutamine (+ PRPP) => UMP (module M00051, partly present)
(1) L-Glutamine => Carbamoyl phosphate. 2 ATP + L-Glutamine + HCO3- + H2O <=> 2 ADP + Orthophosphate + L-Glutamate + Carbamoyl phosphate (R00575, EC 6.3.5.5). Catalysed by carbamoyl-phosphate synthase / aspartate carbamoyltransferase / dihydroorotase: CAD (102564082).
(2) Carbamoyl phosphate => N-Carbamoyl-L-aspartate. Carbamoyl phosphate + L-Aspartate <=> Orthophosphate + N-Carbamoyl-L-aspartate (R01397, EC 2.1.3.2). Catalysed by carbamoyl-phosphate synthase / aspartate carbamoyltransferase / dihydroorotase: CAD.
(3) N-Carbamoyl-L-aspartate <=> (S)-Dihydroorotate. (S)-Dihydroorotate + H2O <=> N-Carbamoyl-L-aspartate (R01993, EC 3.5.2.3). Catalysed by carbamoyl-phosphate synthase / aspartate carbamoyltransferase / dihydroorotase: CAD.
(4) (S)-Dihydroorotate <=> Orotate. (S)-Dihydroorotate + Quinone <=> Orotate + Hydroquinone (R01868, EC 1.3.5.2). Catalysed by dihydroorotate dehydrogenase: DHODH (102561824).
(5) Orotate + 5-Phospho-alpha-D-ribose 1-diphosphate <=> Orotidine 5'-phosphate. Orotidine 5'-phosphate + Diphosphate <=> Orotate + 5-Phospho-alpha-D-ribose 1-diphosphate (R01870, EC 2.4.2.10). Catalysed by uridine monophosphate synthetase: UMPS (102563233).
(6) Orotidine 5'-phosphate => UMP. Orotidine 5'-phosphate <=> UMP + CO2 (R00965, EC 4.1.1.23). Catalysed by uridine monophosphate synthetase: UMPS.

Further reactions
- UMP => Uridine. UMP + H2O <=> Uridine + Orthophosphate (R00963, EC 3.1.3.5). Catalysed by 5'-nucleotidase: NT5C1B (102557948), NT5M (102561341), 102564249, NT5C1A (102570955), NT5C (102571879), NT5C2 (102576253); 5'-nucleotidase: NT5E (102576072).
- Uridine => UMP. ATP + Uridine <=> ADP + UMP (R00964, EC 2.7.1.48). Catalysed by uridine kinase: 102563444, UCKL1 (102564844), UCK1 (102567587), UCK2 (102570117).
- Uracil <=> Pseudouridine 5'-phosphate. Uracil + D-Ribose 5-phosphate <=> Pseudouridine 5'-phosphate + H2O (R01055, EC 4.2.1.70). Catalysed by pseudouridylate synthase / pseudouridine kinase: 102565606.
- Uridine => UMP. UTP + Uridine <=> UDP + UMP (R00967). Catalysed by uridine kinase: 102563444, UCKL1, UCK1, UCK2.
- Uridine => UMP. GTP + Uridine <=> GDP + UMP (R00968, EC 2.7.1.48). Catalysed by uridine kinase: 102563444, UCKL1, UCK1, UCK2.
- Uridine => UMP. ITP + Uridine <=> IDP + UMP (R00970). Catalysed by uridine kinase: 102563444, UCKL1, UCK1, UCK2.
- Uridine <=> Uracil. Uridine + Orthophosphate <=> Uracil + alpha-D-Ribose 1-phosphate (R01876, EC 2.4.2.3). Catalysed by uridine phosphorylase: UPP1 (102561971), UPP2 (102576722).
- Uridine => UMP. dGTP + Uridine <=> dGDP + UMP (R01880). Catalysed by uridine kinase: 102563444, UCKL1, UCK1, UCK2.
- Uridine => UMP. dTTP + Uridine <=> dTDP + UMP (R02097). Catalysed by uridine kinase: 102563444, UCKL1, UCK1, UCK2.
- Uridine => UMP. dCTP + Uridine <=> dCDP + UMP (R02327). Catalysed by uridine kinase: 102563444, UCKL1, UCK1, UCK2.
- Uridine => UMP. dUTP + Uridine <=> dUDP + UMP (R02332). Catalysed by uridine kinase: 102563444, UCKL1, UCK1, UCK2.
- UDP => UMP. UDP + H2O <=> UMP + Orthophosphate (R00155, EC 3.6.1.5, 3.6.1.6). Catalysed by apyrase: ENTPD8 (102563980), 102564208, ENTPD1 (102567238), ENTPD3 (102567497), 106737136; ectonucleoside triphosphate diphosphohydrolase 5/6: ENTPD5 (102558177), ENTPD6 (102561141); soluble calcium-activated nucleotidase 1: CANT1 (102558883); ectonucleoside triphosphate diphosphohydrolase 4: ENTPD4 (102558389).
- dUMP => dUDP. ATP + dUMP <=> ADP + dUDP (R02098, EC 2.7.4.9). Catalysed by dTMP kinase: DTYMK.
- dUMP => Deoxyuridine. dUMP + H2O <=> Deoxyuridine + Orthophosphate (R02102, EC 3.1.3.5, 3.1.3.89). Catalysed by 5'-nucleotidase: NT5C1B, NT5M, 102564249, NT5C1A, NT5C, NT5C2; 5'-deoxynucleotidase: HDDC2 (102566501); 5'-nucleotidase: NT5E.
- Deoxyuridine => dUMP. ATP + Deoxyuridine <=> ADP + dUMP (R02099, EC 2.7.1.21). Catalysed by thymidine kinase: TK2 (102564516), TK1 (102568786).
- Deoxyuridine <=> Uracil. Deoxyuridine + Orthophosphate <=> Uracil + 2-Deoxy-D-ribose 1-phosphate (R02484, EC 2.4.2.3, 2.4.2.4). Catalysed by uridine phosphorylase: UPP1, UPP2; thymidine phosphorylase: TYMP (102575937).
- dTMP => Thymidine. dTMP + H2O <=> Thymidine + Orthophosphate (R01569, EC 3.1.3.5, 3.1.3.89). Catalysed by 5'-nucleotidase: NT5C1B, NT5M, 102564249, NT5C1A, NT5C, NT5C2; 5'-deoxynucleotidase: HDDC2; 5'-nucleotidase: NT5E.
- Thymidine => dTMP. ATP + Thymidine <=> ADP + dTMP (R01567, EC 2.7.1.21). Catalysed by thymidine kinase: TK2, TK1.
- Thymidine <=> Thymine + 2-Deoxy-D-ribose 1-phosphate. Thymidine + Orthophosphate <=> Thymine + 2-Deoxy-D-ribose 1-phosphate (R01570, EC 2.4.2.4). Catalysed by thymidine phosphorylase: TYMP.
- dTDP => dTMP. dTDP + H2O <=> dTMP + Orthophosphate (R02092, EC 3.6.1.5). Catalysed by apyrase: ENTPD8, 102564208, ENTPD1, ENTPD3, 106737136.
- dTTP => dTDP. dTTP + H2O <=> dTDP + Orthophosphate (R02095, EC 3.6.1.5). Catalysed by apyrase: ENTPD8, 102564208, ENTPD1, ENTPD3, 106737136.
- dTTP => dTMP. dTTP + H2O <=> dTMP + Diphosphate (R11323, EC 3.6.1.9, 3.6.1.-). Catalysed by ectonucleotide pyrophosphatase/phosphodiesterase family member 1/3: ENPP1 (102562003), ENPP3 (102566205); putative bifunctional nucleoside triphosphate pyrophosphatase / methyltransferase: ASMTL (102576538).
- UTP => UDP. UTP + H2O <=> UDP + Orthophosphate (R00159, EC 3.6.1.5). Catalysed by apyrase: ENTPD8, 102564208, ENTPD1, ENTPD3, 106737136.
- UTP => UMP. UTP + H2O <=> UMP + Diphosphate (R00662, EC 3.6.1.9, 3.6.1.-). Catalysed by ectonucleotide pyrophosphatase/phosphodiesterase family member 1/3: ENPP1, ENPP3; putative bifunctional nucleoside triphosphate pyrophosphatase / methyltransferase: ASMTL.
- CTP => CMP. CTP + H2O <=> CMP + Diphosphate (R00515, EC 3.6.1.9, 3.6.1.-). Catalysed by ectonucleotide pyrophosphatase/phosphodiesterase family member 1/3: ENPP1, ENPP3; putative bifunctional nucleoside triphosphate pyrophosphatase / methyltransferase: ASMTL.
- Cytidine => CMP. ATP + Cytidine <=> ADP + CMP (R00513, EC 2.7.1.48). Catalysed by uridine kinase: 102563444, UCKL1, UCK1, UCK2.
- CMP => Cytidine. CMP + H2O <=> Cytidine + Orthophosphate (R00511, EC 3.1.3.5, 3.1.3.91). Catalysed by 5'-nucleotidase: NT5C1B, NT5M, 102564249, NT5C1A, NT5C, NT5C2; 5'-nucleotidase: NT5E; 7-methylguanosine nucleotidase: NT5C3A (102566742), NT5C3B (102572546).
- Cytidine => CMP. UTP + Cytidine <=> UDP + CMP (R00516). Catalysed by uridine kinase: 102563444, UCKL1, UCK1, UCK2.
- CMP <=> CDP. ATP + CMP <=> ADP + CDP (R00512, EC 2.7.4.14). Catalysed by UMP-CMP kinase: CMPK1; UMP-CMP kinase 2, mitochondrial: CMPK2.
- CDP => CMP. CDP + H2O <=> CMP + Orthophosphate (R00514, EC 3.6.1.5). Catalysed by apyrase: ENTPD8, 102564208, ENTPD1, ENTPD3, 106737136.
- dCMP => dUMP. dCMP + H2O <=> dUMP + Ammonia (R01663, EC 3.5.4.12). Catalysed by dCMP deaminase: DCTD (102573810).
- dCMP => Deoxycytidine. dCMP + H2O <=> Deoxycytidine + Orthophosphate (R01664, EC 3.1.3.5, 3.1.3.89). Catalysed by 5'-nucleotidase: NT5C1B, NT5M, 102564249, NT5C1A, NT5C, NT5C2; 5'-deoxynucleotidase: HDDC2; 5'-nucleotidase: NT5E.
- Deoxycytidine => dCMP. ATP + Deoxycytidine <=> ADP + dCMP (R01666, EC 2.7.1.74). Catalysed by deoxycitidine/deoxyadenosine/deoxyguanosine kinase: DCK (102572880), 102575265.
- dCMP <=> dCDP. ATP + dCMP <=> ADP + dCDP (R01665, EC 2.7.4.14). Catalysed by UMP-CMP kinase: CMPK1; UMP-CMP kinase 2, mitochondrial: CMPK2.
- 2'-Deoxy-5-hydroxymethylcytidine-5'-diphosphate => 2'-Deoxy-5-hydroxymethylcytidine-5'-triphosphate. 2'-Deoxy-5-hydroxymethylcytidine-5'-diphosphate + ATP <=> 2'-Deoxy-5-hydroxymethylcytidine-5'-triphosphate + ADP (R00139, EC 2.7.4.6). Catalysed by nucleoside-diphosphate kinase: NME3, 102571620, NME1, NME7, NME4, NME6.
- Deoxycytidine => Deoxyuridine. Deoxycytidine + H2O <=> Deoxyuridine + Ammonia (R02485, EC 3.5.4.5). Catalysed by cytidine deaminase: CDA (102559062).
- Cytidine => CMP. GTP + Cytidine <=> GDP + CMP (R00517, EC 2.7.1.48). Catalysed by uridine kinase: 102563444, UCKL1, UCK1, UCK2.
- Cytidine => CMP. dATP + Cytidine <=> dADP + CMP (R01548). Catalysed by uridine kinase: 102563444, UCKL1, UCK1, UCK2.
- Cytidine => Uridine. Cytidine + H2O <=> Uridine + Ammonia (R01878, EC 3.5.4.5). Catalysed by cytidine deaminase: CDA.
- Cytidine => CMP. dGTP + Cytidine <=> dGDP + CMP (R02091). Catalysed by uridine kinase: 102563444, UCKL1, UCK1, UCK2.
- Cytidine => CMP. dCTP + Cytidine <=> dCDP + CMP (R02371). Catalysed by uridine kinase: 102563444, UCKL1, UCK1, UCK2.
- Cytidine => CMP. dUTP + Cytidine <=> dUDP + CMP (R02372). Catalysed by uridine kinase: 102563444, UCKL1, UCK1, UCK2.
- CTP => CDP. CTP + H2O <=> CDP + Orthophosphate (R00569, EC 3.6.1.5). Catalysed by apyrase: ENTPD8, 102564208, ENTPD1, ENTPD3, 106737136.
- P1,P4-Bis(5'-uridyl) tetraphosphate => UTP. P1,P4-Bis(5'-uridyl) tetraphosphate + H2O <=> UTP + UMP (R00969, EC 3.6.1.17). Catalysed by bis(5'-nucleosidyl)-tetraphosphatase: NUDT2 (102575786).
- Pseudouridine => Pseudouridine 5'-phosphate. ATP + Pseudouridine <=> ADP + Pseudouridine 5'-phosphate (R03315, EC 2.7.1.83). Catalysed by pseudouridylate synthase / pseudouridine kinase: 102565606.

Modules complete in this genome
- Pyrimidine degradation, uracil => beta-alanine, thymine => 3-aminoisobutanoate (M00046)
- Pyrimidine ribonucleotide biosynthesis, UMP => UDP/UTP,CDP/CTP (M00052)
- Deoxyribonucleotide biosynthesis, ADP/GDP/CDP/UDP => dATP/dGTP/dCTP/dUTP (M00053)
- Pyrimidine deoxyribonucleotide biosynthesis, UDP => dTTP (M00938)
